# Exopolysaccharide biosynthesis - Anaerostipes hadrus
KEGG pathway bprl00543
Organism: Anaerostipes hadrus (Prokaryotes > Bacteria > Clostridia > Anaerostipes)
Derived from the reference map by orthology, which does not show that the pathway is active here.
Class: Metabolism > Glycan biosynthesis and metabolism

[Genes]
  CL2_17370: serine O-acetyltransferase [K00640; EC 2.3.1.30]
  CL2_25480: Serine acetyltransferase [K00640; EC 2.3.1.30]
